Organism: Lonicera japonica
Source: MapMan bin assignment (PLAZA 5.0)

Genes assigned to this bin (8):
Lj1A1126G55, Lj1A1127G48, Lj1C949T3, Lj2A203T55, Lj2A387T45, Lj2A82T22, Lj3A957T38, Lj8A73G47

MapMan bin: Solute transport > carrier-mediated transport > DMT superfamily > NST-TPT group > nucleotide sugar transporter (UUAT)
Identifier: 24.2.1.1.11
Parent bin: Solute transport > carrier-mediated transport > DMT superfamily > NST-TPT group
